Organism: Lotus japonicus
Source: MapMan bin assignment (PLAZA 5.0)

Inositol synthase (2):
Lj1g0017378, Lj3g0016868

Inositol glucuronosyltransferase (2):
Lj1g0028056 Lj5g0014193

Mannosyltransferase (3):
Lj6g0001965 Lj2g0006173 LjContig00357g0025877

N-acetylglucosamine transferase (1):
Lj5g0005466

MapMan bin: Lipid metabolism > sphingolipid biosynthesis > glycosylinositol phosphorylceramide (GIPC) biosynthesis
Identifier: 5.4.14
Parent bin: Lipid metabolism > sphingolipid biosynthesis
Child terms with annotated genes: Lipid metabolism > sphingolipid biosynthesis > glycosylinositol phosphorylceramide (GIPC) biosynthesis > inositol phosphorylceramide synthase (IPCS) (2); Lipid metabolism > sphingolipid biosynthesis > glycosylinositol phosphorylceramide (GIPC) biosynthesis > inositol phosphorylceramide glucuronosyltransferase (IPUT1) (2); Lipid metabolism > sphingolipid biosynthesis > glycosylinositol phosphorylceramide (GIPC) biosynthesis > GIPC mannosyltransferase (GMT1) (3); Lipid metabolism > sphingolipid biosynthesis > glycosylinositol phosphorylceramide (GIPC) biosynthesis > GIPC N-acetylglucosamine transferase (GINT1) (1)
